Glycerophospholipid metabolism in Denitrovibrio acetiphilus DSM 12809
Subsystem of EMBL GEMs Denitrovibrio acetiphilus DSM 12809, a genome-scale metabolic model of Denitrovibrio acetiphilus DSM 12809. It holds 128 reactions and 12 genes.
The model file names no subsystems; reactions are grouped by the subsystem or pathway that their identifiers have in BiGG, VMH, KEGG or MetaCyc, so a group may be only a fragment of its pathway.

- Dodecanoyl-ACP (n-C12:0ACP) + H+ + Phosphate -> Acyl carrier protein + Dodecanoly-phosphate (n-C12:0) in the cytosol. Acyl-(acyl carrier protein):phosphate acyltransferase (C12:0), encoded by WP_013012243.1.
- Dodecanoly-phosphate (n-C12:0) + Glycerol 3-phosphate -> 1-dodecanoyl-sn-glycerol 3-phosphate + H+ + Phosphate in the cytosol. Acyl-phosphate:glycerol-3-phosphate acyltransferase (C12:0), encoded by WP_013010616.1.
- 1-dodecanoyl-sn-glycerol 3-phosphate + Dodecanoyl-ACP (n-C12:0ACP) -> Acyl carrier protein + 1,2-didodecanoyl-sn-glycerol 3-phosphate in the cytosol. 1-tetradecanoyl-sn-glycerol 3-phosphate O-acyltransferase (n-C12:0) (EC 2.3.1.51), encoded by WP_013010730.1 or WP_083772438.1.
- CTP + H+ + 1,2-didodecanoyl-sn-glycerol 3-phosphate -> CDP-1,2-didodecanoylglycerol + Diphosphate in the cytosol. CDP-diacylglycerol synthetase (n-C12:0) (EC 2.7.7.41), encoded by WP_013009840.1.
- CDP-1,2-didodecanoylglycerol + Glycerol 3-phosphate -> CMP + H+ + Phosphatidylglycerophosphate (didodecanoyl, n-C12:0) in the cytosol. Phosphatidylglycerol synthase (n-C12:0) (EC 2.7.8.5), no gene assigned.
- H2O + Phosphatidylglycerophosphate (didodecanoyl, n-C12:0) -> Phosphatidylglycerol (didodecanoyl, n-C12:0) + Phosphate in the cytosol. Phosphatidylglycerol phosphate phosphatase (n-C14:0) (EC 3.1.3.27), encoded by WP_013012036.1.
- CDP-1,2-didodecanoylglycerol + L-Serine -> CMP + H+ + Phosphatidylserine (didodecanoyl, n-C12:0) in the cytosol. Phosphatidylserine syntase (n-C12:0) (EC 2.7.8.8), encoded by WP_013009812.1.
- H+ + Phosphatidylserine (didodecanoyl, n-C12:0) -> CO2 + Phosphatidylethanolamine (didodecanoyl, n-C12:0) in the cytosol. Phosphatidylserine decarboxylase (n-C12:0) (EC 4.1.1.65), encoded by WP_013009811.1.
- Dodecanoly-phosphate (n-C12:0) + H2O -> Dodecanoate (n-C12:0) + 2 H+ + Phosphate in the cytosol. Acylphosphatase (C12:0), encoded by WP_013012225.1.
- H+ + Myristoyl-ACP (n-C14:0ACP) + Phosphate -> Acyl carrier protein + Tetradecanoyl-phosphate (n-C14:0) in the cytosol. Acyl-(acyl carrier protein):phosphate acyltransferase (C14:0), encoded by WP_013012243.1.
- Glycerol 3-phosphate + Tetradecanoyl-phosphate (n-C14:0) -> 1-tetradecanoyl-sn-glycerol 3-phosphate + H+ + Phosphate in the cytosol. Acyl-phosphate:glycerol-3-phosphate acyltransferase (C14:0), encoded by WP_013010616.1.
- 1-tetradecanoyl-sn-glycerol 3-phosphate + Myristoyl-ACP (n-C14:0ACP) -> Acyl carrier protein + 1,2-ditetradecanoyl-sn-glycerol 3-phosphate in the cytosol. 1-tetradecanoyl-sn-glycerol 3-phosphate O-acyltransferase (n-C14:0) (EC 2.3.1.51), encoded by WP_013010730.1 or WP_083772438.1.
- CTP + H+ + 1,2-ditetradecanoyl-sn-glycerol 3-phosphate -> CDP-1,2-ditetradecanoylglycerol + Diphosphate in the cytosol. CDP-diacylglycerol synthetase (n-C14:0) (EC 2.7.7.41), encoded by WP_013009840.1.
- CDP-1,2-ditetradecanoylglycerol + Glycerol 3-phosphate -> CMP + H+ + Phosphatidylglycerophosphate (ditetradecanoyl, n-C14:0) in the cytosol. Phosphatidylglycerol synthase (n-C14:0), no gene assigned.
- H2O + Phosphatidylglycerophosphate (ditetradecanoyl, n-C14:0) -> Phosphatidylglycerol (ditetradecanoyl, n-C14:0) + Phosphate in the cytosol. Phosphatidylglycerol phosphate phosphatase (n-C14:0), encoded by WP_013012036.1.
- CDP-1,2-ditetradecanoylglycerol + L-Serine -> CMP + H+ + Phosphatidylserine (ditetradecanoyl, n-C14:0) in the cytosol. Phosphatidylserine syntase (n-C14:0), encoded by WP_013009812.1.
- H+ + Phosphatidylserine (ditetradecanoyl, n-C14:0) -> CO2 + Phosphatidylethanolamine (ditetradecanoyl, n-C14:0) in the cytosol. Phosphatidylserine decarboxylase (n-C14:0), encoded by WP_013009811.1.
- H2O + Tetradecanoyl-phosphate (n-C14:0) -> 2 H+ + Phosphate + Tetradecanoate (n-C14:0) in the cytosol. Acylphosphatase (C14:0), encoded by WP_013012225.1.
- H+ + Phosphate + Cis-tetradec-7-enoyl-[acyl-carrier protein] (n-C14:1) -> Acyl carrier protein + Tetradecanoyl-phosphate (n-C14:1) in the cytosol. Acyl-(acyl carrier protein):phosphate acyltransferase (C14:1), encoded by WP_013012243.1.
- Glycerol 3-phosphate + Tetradecanoyl-phosphate (n-C14:1) -> 1-tetradec-7-enoyl-sn-glycerol 3-phosphate + H+ + Phosphate in the cytosol. Acyl-phosphate:glycerol-3-phosphate acyltransferase (C14:1), encoded by WP_013010616.1.
- 1-tetradec-7-enoyl-sn-glycerol 3-phosphate + Cis-tetradec-7-enoyl-[acyl-carrier protein] (n-C14:1) -> Acyl carrier protein + 1,2-ditetradec-7-enoyl-sn-glycerol 3-phosphate in the cytosol. 1-tetradec-7-enoyl-sn-glycerol 3-phosphate O-acyltransferase (n-C14:1) (EC 2.3.1.51), encoded by WP_013010730.1 or WP_083772438.1.
- CTP + H+ + 1,2-ditetradec-7-enoyl-sn-glycerol 3-phosphate -> CDP-1,2-ditetradec-7-enoylglycerol + Diphosphate in the cytosol. CDP-diacylglycerol synthetase (n-C14:1) (EC 2.7.7.41), encoded by WP_013009840.1.
- CDP-1,2-ditetradec-7-enoylglycerol + Glycerol 3-phosphate -> CMP + H+ + Phosphatidylglycerophosphate (ditetradec-7-enoyl, n-C14:1) in the cytosol. Phosphatidylglycerol synthase (n-C14:1), no gene assigned.
- H2O + Phosphatidylglycerophosphate (ditetradec-7-enoyl, n-C14:1) -> Phosphatidylglycerol (ditetradec-7-enoyl, n-C14:1) + Phosphate in the cytosol. Phosphatidylglycerol phosphate phosphatase (n-C14:1), encoded by WP_013012036.1.
- CDP-1,2-ditetradec-7-enoylglycerol + L-Serine -> CMP + H+ + Phosphatidylserine (ditetradec-7-enoyl, n-C14:1) in the cytosol. Phosphatidylserine syntase (n-C14:1), encoded by WP_013009812.1.
- H+ + Phosphatidylserine (ditetradec-7-enoyl, n-C14:1) -> CO2 + Phosphatidylethanolamine (ditetradec-7-enoyl, n-C14:1) in the cytosol. Phosphatidylserine decarboxylase (n-C14:1), encoded by WP_013009811.1.
- H2O + Tetradecanoyl-phosphate (n-C14:1) -> 2 H+ + Phosphate + Tetradecenoate (n-C14:1) in the cytosol. Acylphosphatase (C14:1), encoded by WP_013012225.1.
- 2-Acyl-sn-glycero-3-phosphoethanolamine (n-C14:1) + ATP + Tetradecenoate (n-C14:1) -> AMP + Phosphatidylethanolamine (ditetradec-7-enoyl, n-C14:1) + Diphosphate in the cytosol. 2-acyl-glycerophospho-ethanolamine acyltransferase (n-C14:1), encoded by WP_013011518.1.
- H+ + Palmitoyl-ACP (n-C16:0ACP) + Phosphate -> Acyl carrier protein + Hexadecanoyl-phosphate (n-C16:0) in the cytosol. Acyl-(acyl carrier protein):phosphate acyltransferase (C16:0), encoded by WP_013012243.1.
- Glycerol 3-phosphate + Hexadecanoyl-phosphate (n-C16:0) -> 1-hexadecanoyl-sn-glycerol 3-phosphate + H+ + Phosphate in the cytosol. Acyl-phosphate:glycerol-3-phosphate acyltransferase (C16:0), encoded by WP_013010616.1.
- 1-hexadecanoyl-sn-glycerol 3-phosphate + Palmitoyl-ACP (n-C16:0ACP) -> Acyl carrier protein + 1,2-dihexadecanoyl-sn-glycerol 3-phosphate in the cytosol. 1-hexadecanoyl-sn-glycerol 3-phosphate O-acyltransferase (n-C16:0) (EC 2.3.1.51), encoded by WP_013010730.1 or WP_083772438.1.
- CTP + H+ + 1,2-dihexadecanoyl-sn-glycerol 3-phosphate -> CDP-1,2-dihexadecanoylglycerol + Diphosphate in the cytosol. CDP-diacylglycerol synthetase (n-C16:0) (EC 2.7.7.41), encoded by WP_013009840.1.
- CDP-1,2-dihexadecanoylglycerol + Glycerol 3-phosphate -> CMP + H+ + Phosphatidylglycerophosphate (dihexadecanoyl, n-C16:0) in the cytosol. Phosphatidylglycerol synthase (n-C16:0) (EC 2.7.8.5), no gene assigned.
- H2O + Phosphatidylglycerophosphate (dihexadecanoyl, n-C16:0) -> Phosphatidylglycerol (dihexadecanoyl, n-C16:0) + Phosphate in the cytosol. Phosphatidylglycerol phosphate phosphatase (n-C16:0) (EC 3.1.3.27), encoded by WP_013012036.1.
- CDP-1,2-dihexadecanoylglycerol + L-Serine -> CMP + H+ + Phosphatidylserine (dihexadecanoyl, n-C16:0) in the cytosol. Phosphatidylserine syntase (n-C16:0) (EC 2.7.8.8), encoded by WP_013009812.1.
- H+ + Phosphatidylserine (dihexadecanoyl, n-C16:0) -> CO2 + Phosphatidylethanolamine (dihexadecanoyl, n-C16:0) in the cytosol. Phosphatidylserine decarboxylase (n-C16:0) (EC 4.1.1.65), encoded by WP_013009811.1.
- H2O + Hexadecanoyl-phosphate (n-C16:0) -> 2 H+ + Hexadecanoate (n-C16:0) + Phosphate in the cytosol. Acylphosphatase (C16:0), encoded by WP_013012225.1.
- 2-Acyl-sn-glycero-3-phosphoethanolamine (n-C16:0) + ATP + Hexadecanoate (n-C16:0) -> AMP + Phosphatidylethanolamine (dihexadecanoyl, n-C16:0) + Diphosphate in the cytosol. 2-acyl-glycerophospho-ethanolamine acyltransferase (n-C16:0) (EC 2.3.1.40), encoded by WP_013011518.1.
- H+ + Cis-hexadec-9-enoyl-[acyl-carrier protein] (n-C16:1) + Phosphate -> Acyl carrier protein + Hexadecanoyl-phosphate (n-C16:1) in the cytosol. Acyl-(acyl carrier protein):phosphate acyltransferase (C16:1), encoded by WP_013012243.1.
- Glycerol 3-phosphate + Hexadecanoyl-phosphate (n-C16:1) -> 1-hexadec-9-enoyl-sn-glycerol 3-phosphate + H+ + Phosphate in the cytosol. Acyl-phosphate:glycerol-3-phosphate acyltransferase (C16:1), encoded by WP_013010616.1.
- 1-hexadec-9-enoyl-sn-glycerol 3-phosphate + Cis-hexadec-9-enoyl-[acyl-carrier protein] (n-C16:1) -> Acyl carrier protein + 1,2-dihexadec-9-enoyl-sn-glycerol 3-phosphate in the cytosol. 1-hexadec-7-enoyl-sn-glycerol 3-phosphate O-acyltransferase (n-C16:1) (EC 2.3.1.51), encoded by WP_013010730.1 or WP_083772438.1.
- CTP + H+ + 1,2-dihexadec-9-enoyl-sn-glycerol 3-phosphate -> CDP-1,2-dihexadec-9-enoylglycerol + Diphosphate in the cytosol. CDP-diacylglycerol synthetase (n-C16:1) (EC 2.7.7.41), encoded by WP_013009840.1.
- CDP-1,2-dihexadec-9-enoylglycerol + Glycerol 3-phosphate -> CMP + H+ + Phosphatidylglycerophosphate (dihexadec-9-enoyl, n-C16:1) in the cytosol. Phosphatidylglycerol synthase (n-C16:1) (EC 2.7.8.5), no gene assigned.
- H2O + Phosphatidylglycerophosphate (dihexadec-9-enoyl, n-C16:1) -> Phosphatidylglycerol (dihexadec-9-enoyl, n-C16:1) + Phosphate in the cytosol. Phosphatidylglycerol phosphate phosphatase (n-C16:1) (EC 3.1.3.27), encoded by WP_013012036.1.
- CDP-1,2-dihexadec-9-enoylglycerol + L-Serine -> CMP + H+ + Phosphatidylserine (dihexadec-9-enoyl, n-C16:1) in the cytosol. Phosphatidylserine syntase (n-C16:1) (EC 2.7.8.8), encoded by WP_013009812.1.
- H+ + Phosphatidylserine (dihexadec-9-enoyl, n-C16:1) -> CO2 + Phosphatidylethanolamine (dihexadec-9enoyl, n-C16:1) in the cytosol. Phosphatidylserine decarboxylase (n-C16:1) (EC 4.1.1.65), encoded by WP_013009811.1.
- H2O + Hexadecanoyl-phosphate (n-C16:1) -> 2 H+ + Hexadecenoate (n-C16:1) + Phosphate in the cytosol. Acylphosphatase (C16:1), encoded by WP_013012225.1.
- 2-Acyl-sn-glycero-3-phosphoethanolamine (n-C16:1) + ATP + Hexadecenoate (n-C16:1) -> AMP + Phosphatidylethanolamine (dihexadec-9enoyl, n-C16:1) + Diphosphate in the cytosol. 2-acyl-glycerophospho-ethanolamine acyltransferase (n-C16:1), encoded by WP_013011518.1.
- H+ + Octadecanoyl-ACP (n-C18:0ACP) + Phosphate -> Acyl carrier protein + Octadecanoyl-phosphate (n-C18:0) in the cytosol. Acyl-(acyl carrier protein):phosphate acyltransferase (C18:0), encoded by WP_013012243.1.
- Glycerol 3-phosphate + Octadecanoyl-phosphate (n-C18:0) -> 1-octadecanoyl-sn-glycerol 3-phosphate + H+ + Phosphate in the cytosol. Acyl-phosphate:glycerol-3-phosphate acyltransferase (C18:0), encoded by WP_013010616.1.
- 1-octadecanoyl-sn-glycerol 3-phosphate + Octadecanoyl-ACP (n-C18:0ACP) -> Acyl carrier protein + 1,2-dioctadecanoyl-sn-glycerol 3-phosphate in the cytosol. 1-octadecanoyl-sn-glycerol 3-phosphate O-acyltransferase (n-C18:0) (EC 2.3.1.51), encoded by WP_013010730.1 or WP_083772438.1.
- CTP + H+ + 1,2-dioctadecanoyl-sn-glycerol 3-phosphate -> CDP-1,2-dioctadecanoylglycerol + Diphosphate in the cytosol. CDP-diacylglycerol synthetase (n-C18:0) (EC 2.7.7.41), encoded by WP_013009840.1.
- CDP-1,2-dioctadecanoylglycerol + Glycerol 3-phosphate -> CMP + H+ + Phosphatidylglycerophosphate (dioctadecanoyl, n-C18:0) in the cytosol. Phosphatidylglycerol synthase (n-C18:0) (EC 2.7.8.5), no gene assigned.
- H2O + Phosphatidylglycerophosphate (dioctadecanoyl, n-C18:0) -> Phosphatidylglycerol (dioctadecanoyl, n-C18:0) + Phosphate in the cytosol. Phosphatidylglycerol phosphate phosphatase (n-C18:0) (EC 3.1.3.27), encoded by WP_013012036.1.
- CDP-1,2-dioctadecanoylglycerol + L-Serine -> CMP + H+ + Phosphatidylserine (dioctadecanoyl, n-C18:0) in the cytosol. Phosphatidylserine syntase (n-C18:0) (EC 2.7.8.8), encoded by WP_013009812.1.
- H+ + Phosphatidylserine (dioctadecanoyl, n-C18:0) -> CO2 + Phosphatidylethanolamine (dioctadecanoyl, n-C18:0) in the cytosol. Phosphatidylserine decarboxylase (n-C18:0) (EC 4.1.1.65), encoded by WP_013009811.1.
- H2O + Octadecanoyl-phosphate (n-C18:0) -> 2 H+ + Octadecanoate (n-C18:0) + Phosphate in the cytosol. Acylphosphatase (C18:0), encoded by WP_013012225.1.
- 2-Acyl-sn-glycero-3-phosphoethanolamine (n-C18:0) + ATP + Octadecanoate (n-C18:0) -> AMP + Phosphatidylethanolamine (dioctadecanoyl, n-C18:0) + Diphosphate in the cytosol. 2-acyl-glycerophospho-ethanolamine acyltransferase (n-C18:0) (EC 2.3.1.40), encoded by WP_013011518.1.
- H+ + Cis-octadec-11-enoyl-[acyl-carrier protein] (n-C18:1) + Phosphate -> Acyl carrier protein + Octadecanoyl-phosphate (n-C18:1) in the cytosol. Acyl-(acyl carrier protein):phosphate acyltransferase (C18:1), encoded by WP_013012243.1.
- Glycerol 3-phosphate + Octadecanoyl-phosphate (n-C18:1) -> 1-octadec-11-enoyl-sn-glycerol 3-phosphate + H+ + Phosphate in the cytosol. Acyl-phosphate:glycerol-3-phosphate acyltransferase (C18:1), encoded by WP_013010616.1.
- 1-octadec-11-enoyl-sn-glycerol 3-phosphate + Cis-octadec-11-enoyl-[acyl-carrier protein] (n-C18:1) -> Acyl carrier protein + 1,2-dioctadec-11-enoyl-sn-glycerol 3-phosphate in the cytosol. 1-octadec-7-enoyl-sn-glycerol 3-phosphate O-acyltransferase (n-C18:1) (EC 2.3.1.51), encoded by WP_013010730.1 or WP_083772438.1.
- CTP + H+ + 1,2-dioctadec-11-enoyl-sn-glycerol 3-phosphate -> CDP-1,2-dioctadec-11-enoylglycerol + Diphosphate in the cytosol. CDP-diacylglycerol synthetase (n-C18:1) (EC 2.7.7.41), encoded by WP_013009840.1.
- CDP-1,2-dioctadec-11-enoylglycerol + Glycerol 3-phosphate -> CMP + H+ + Phosphatidylglycerophosphate (dioctadec-11-enoyl, n-C18:1) in the cytosol. Phosphatidylglycerol synthase (n-C18:1) (EC 2.7.8.5), no gene assigned.
- H2O + Phosphatidylglycerophosphate (dioctadec-11-enoyl, n-C18:1) -> Phosphatidylglycerol (dioctadec-11-enoyl, n-C18:1) + Phosphate in the cytosol. Phosphatidylglycerol phosphate phosphatase (n-C18:1) (EC 3.1.3.27), encoded by WP_013012036.1.
- CDP-1,2-dioctadec-11-enoylglycerol + L-Serine -> CMP + H+ + Phosphatidylserine (dioctadec-11-enoyl, n-C18:1) in the cytosol. Phosphatidylserine syntase (n-C18:1) (EC 2.7.8.8), encoded by WP_013009812.1.
- H+ + Phosphatidylserine (dioctadec-11-enoyl, n-C18:1) -> CO2 + Phosphatidylethanolamine (dioctadec-11-enoyl, n-C18:1) in the cytosol. Phosphatidylserine decarboxylase (n-C18:1) (EC 4.1.1.65), encoded by WP_013009811.1.
- H2O + Octadecanoyl-phosphate (n-C18:1) -> 2 H+ + Octadecenoate (n-C18:1) + Phosphate in the cytosol. Acylphosphatase (C18:1), encoded by WP_013012225.1.
- 2-Acyl-sn-glycero-3-phosphoethanolamine (n-C18:1) + ATP + Octadecenoate (n-C18:1) -> AMP + Phosphatidylethanolamine (dioctadec-11-enoyl, n-C18:1) + Diphosphate in the cytosol. 2-acyl-glycerophospho-ethanolamine acyltransferase (n-C18:1), encoded by WP_013011518.1.
- 1,2-Diacyl-sn-glycerol (didodecanoyl, n-C12:0) + ATP -> ADP + H+ + 1,2-didodecanoyl-sn-glycerol 3-phosphate in the cytosol. Diacylglycerol kinase (n-C12:0), no gene assigned.
- 1,2-Diacyl-sn-glycerol (ditetradecanoyl, n-C14:0) + ATP -> ADP + H+ + 1,2-ditetradecanoyl-sn-glycerol 3-phosphate in the cytosol. Diacylglycerol kinase (n-C14:0), no gene assigned.
- 1,2-Diacyl-sn-glycerol (ditetradec-7-enoyl, n-C14:1) + ATP -> ADP + H+ + 1,2-ditetradec-7-enoyl-sn-glycerol 3-phosphate in the cytosol. Diacylglycerol kinase (n-C14:1), no gene assigned.
- 1,2-Diacyl-sn-glycerol (dihexadec-9-enoyl, n-C16:1) + ATP -> ADP + H+ + 1,2-dihexadec-9-enoyl-sn-glycerol 3-phosphate in the cytosol. Diacylglycerol kinase (n-C16:1), no gene assigned.
- 1,2-Diacyl-sn-glycerol (dioctadec-11-enoyl, n-C18:1) + ATP -> ADP + H+ + 1,2-dioctadec-11-enoyl-sn-glycerol 3-phosphate in the cytosol. Diacylglycerol kinase (n-C18:1), no gene assigned.
- 2-Acyl-sn-glycero-3-phosphoethanolamine (n-C14:1) + H2O -> Sn-Glycero-3-phosphoethanolamine + H+ + Tetradecenoate (n-C14:1) in the cytosol. Lysophospholipase L2 (2-acylglycerophosphoethanolamine, n-C14:1), no gene assigned.
- Sn-Glycero-3-phosphoethanolamine + H2O -> Ethanolamine + Glycerol 3-phosphate + H+ in the cytosol. Glycerophosphodiester phosphodiesterase (Glycerophosphoethanolamine) (EC 3.1.4.46), no gene assigned.
- Glycerol 3-phosphate + Nicotinamide adenine dinucleotide <-> Dihydroxyacetone phosphate + H+ + Nicotinamide adenine dinucleotide - reduced in the cytosol. Glycerol-3-phosphate dehydrogenase (NAD) (EC 1.1.1.94), encoded by WP_013009749.1.
- H2O + Phosphatidylglycerophosphate (didodecanoyl, n-C12:0) -> Phosphatidylglycerol (didodecanoyl, n-C12:0) + Phosphate in the periplasm. Phosphatidylglycerol phosphate phosphatase (periplasm, n-C14:0) (EC 3.1.3.27), encoded by WP_013012036.1.
- 2 Phosphatidylglycerol (didodecanoyl, n-C12:0) <-> Cardiolipin (tetradodecanoyl, n-C12:0) + Glycerol in the periplasm. Cardiolipin synthase (periplasmic, n-C12:0), encoded by WP_013009645.1.
- Cardiolipin (tetradodecanoyl, n-C12:0) + H2O -> H+ + 1,2-didodecanoyl-sn-glycerol 3-phosphate + Phosphatidylglycerol (didodecanoyl, n-C12:0) in the periplasm. Cardiolipin hydrolase (periplasm, n-C12:0), no gene assigned.
- H2O + 1,2-didodecanoyl-sn-glycerol 3-phosphate -> 1,2-Diacyl-sn-glycerol (didodecanoyl, n-C12:0) + Phosphate in the periplasm. Phosphatidate phosphatase (periplasmic, n-C12:0), no gene assigned.
- H2O + 1,2-didodecanoyl-sn-glycerol 3-phosphate -> 1-dodecanoyl-sn-glycerol 3-phosphate + Dodecanoate (n-C12:0) + H+ in the periplasm. Phospholipase A2 (phosphatidate, n-C12:0) (periplasm) (EC 3.1.1.4), no gene assigned.
- 1-dodecanoyl-sn-glycerol 3-phosphate + H2O -> Dodecanoate (n-C12:0) + Glycerol 3-phosphate + H+ in the periplasm. Lysophospholipase L1 (2-acylglycerophosphotidate, n-C12:0) (periplasm) (EC 3.1.1.5), no gene assigned.
- 2 Phosphatidylglycerol (ditetradecanoyl, n-C14:0) <-> Cardiolipin (tetratetradecanoyl, n-C14:0) + Glycerol in the periplasm. Cardiolipin synthase (periplasmic, n-C14:0), encoded by WP_013009645.1.
- Cardiolipin (tetratetradecanoyl, n-C14:0) + H2O -> H+ + 1,2-ditetradecanoyl-sn-glycerol 3-phosphate + Phosphatidylglycerol (ditetradecanoyl, n-C14:0) in the periplasm. Cardiolipin hydrolase (periplasm, n-C14:0), no gene assigned.
- H2O + 1,2-ditetradecanoyl-sn-glycerol 3-phosphate -> 1,2-Diacyl-sn-glycerol (ditetradecanoyl, n-C14:0) + Phosphate in the periplasm. Phosphatidate phosphatase (periplasmic, n-C14:0), no gene assigned.
- H2O + 1,2-ditetradecanoyl-sn-glycerol 3-phosphate -> 1-tetradecanoyl-sn-glycerol 3-phosphate + H+ + Tetradecanoate (n-C14:0) in the periplasm. Phospholipase A2 (phosphatidate, n-C14:0) (periplasm) (EC 3.1.1.4), no gene assigned.
- 1-tetradecanoyl-sn-glycerol 3-phosphate + H2O -> Glycerol 3-phosphate + H+ + Tetradecanoate (n-C14:0) in the periplasm. Lysophospholipase L1 (2-acylglycerophosphotidate, n-C14:0) (periplasm) (EC 3.1.1.5), no gene assigned.
- 2 Phosphatidylglycerol (ditetradec-7-enoyl, n-C14:1) <-> Cardiolipin (tetratetradec-7-enoyl, n-C14:1) + Glycerol in the periplasm. Cardiolipin synthase (periplasmic, n-C14:1), encoded by WP_013009645.1.
- Cardiolipin (tetratetradec-7-enoyl, n-C14:1) + H2O -> H+ + 1,2-ditetradec-7-enoyl-sn-glycerol 3-phosphate + Phosphatidylglycerol (ditetradec-7-enoyl, n-C14:1) in the periplasm. Cardiolipin hydrolase (periplasm, n-C14:1), no gene assigned.
- H2O + 1,2-ditetradec-7-enoyl-sn-glycerol 3-phosphate -> 1,2-Diacyl-sn-glycerol (ditetradec-7-enoyl, n-C14:1) + Phosphate in the periplasm. Phosphatidate phosphatase (periplasmic, n-C14:1), no gene assigned.
- H2O + 1,2-ditetradec-7-enoyl-sn-glycerol 3-phosphate -> 1-tetradec-7-enoyl-sn-glycerol 3-phosphate + H+ + Tetradecenoate (n-C14:1) in the periplasm. Phospholipase A2 (phosphatidate, n-C14:1) (periplasm) (EC 3.1.1.4), no gene assigned.
- 1-tetradec-7-enoyl-sn-glycerol 3-phosphate + H2O -> Glycerol 3-phosphate + H+ + Tetradecenoate (n-C14:1) in the periplasm. Lysophospholipase L1 (2-acylglycerophosphotidate, n-C14:1) (periplasm) (EC 3.1.1.5), no gene assigned.
- 2 Phosphatidylglycerol (dihexadecanoyl, n-C16:0) <-> Cardiolipin (tetrahexadecanoyl, n-C16:0) + Glycerol in the periplasm. Cardiolipin synthase (periplasmic, n-C16:0), encoded by WP_013009645.1.
- Cardiolipin (tetrahexadecanoyl, n-C16:0) + H2O -> H+ + 1,2-dihexadecanoyl-sn-glycerol 3-phosphate + Phosphatidylglycerol (dihexadecanoyl, n-C16:0) in the periplasm. Cardiolipin hydrolase (periplasm, n-C16:0), no gene assigned.
- H2O + 1,2-dihexadecanoyl-sn-glycerol 3-phosphate -> 1-hexadecanoyl-sn-glycerol 3-phosphate + H+ + Hexadecanoate (n-C16:0) in the periplasm. Phospholipase A2 (phosphatidate, n-C16:0) (periplasm) (EC 3.1.1.4), no gene assigned.
- 1-hexadecanoyl-sn-glycerol 3-phosphate + H2O -> Glycerol 3-phosphate + H+ + Hexadecanoate (n-C16:0) in the periplasm. Lysophospholipase L1 (2-acylglycerophosphotidate, n-C16:0) (periplasm) (EC 3.1.1.5), no gene assigned.
- 2 Phosphatidylglycerol (dihexadec-9-enoyl, n-C16:1) <-> Cardiolipin (tetrahexadec-9-enoyl, n-C16:1) + Glycerol in the periplasm. Cardiolipin synthase (periplasmic, n-C16:1), encoded by WP_013009645.1.
- Cardiolipin (tetrahexadec-9-enoyl, n-C16:1) + H2O -> H+ + 1,2-dihexadec-9-enoyl-sn-glycerol 3-phosphate + Phosphatidylglycerol (dihexadec-9-enoyl, n-C16:1) in the periplasm. Cardiolipin hydrolase (periplasm, n-C16:1), no gene assigned.
- H2O + 1,2-dihexadec-9-enoyl-sn-glycerol 3-phosphate -> 1,2-Diacyl-sn-glycerol (dihexadec-9-enoyl, n-C16:1) + Phosphate in the periplasm. Phosphatidate phosphatase (periplasmic, n-C16:1), no gene assigned.
- H2O + 1,2-dihexadec-9-enoyl-sn-glycerol 3-phosphate -> 1-hexadec-9-enoyl-sn-glycerol 3-phosphate + H+ + Hexadecenoate (n-C16:1) in the periplasm. Phospholipase A2 (phosphatidate, n-C16:1) (periplasm), no gene assigned.
- 1-hexadec-9-enoyl-sn-glycerol 3-phosphate + H2O -> Glycerol 3-phosphate + H+ + Hexadecenoate (n-C16:1) in the periplasm. Lysophospholipase L1 (2-acylglycerophosphotidate, n-C16:1) (periplasm), no gene assigned.
- 2 Phosphatidylglycerol (dioctadecanoyl, n-C18:0) <-> Cardiolipin (tetraoctadecanoyl, n-C18:0) + Glycerol in the periplasm. Cardiolipin synthase (periplasmic, n-C18:0), encoded by WP_013009645.1.
- Cardiolipin (tetraoctadecanoyl, n-C18:0) + H2O -> H+ + 1,2-dioctadecanoyl-sn-glycerol 3-phosphate + Phosphatidylglycerol (dioctadecanoyl, n-C18:0) in the periplasm. Cardiolipin hydrolase (periplasm, n-C18:0), no gene assigned.
- H2O + 1,2-dioctadecanoyl-sn-glycerol 3-phosphate -> 1-octadecanoyl-sn-glycerol 3-phosphate + H+ + Octadecanoate (n-C18:0) in the periplasm. Phospholipase A2 (phosphatidate, n-C18:0) (periplasm) (EC 3.1.1.4), no gene assigned.
- 1-octadecanoyl-sn-glycerol 3-phosphate + H2O -> Glycerol 3-phosphate + H+ + Octadecanoate (n-C18:0) in the periplasm. Lysophospholipase L1 (2-acylglycerophosphotidate, n-C18:0) (periplasm) (EC 3.1.1.5), no gene assigned.
- 2 Phosphatidylglycerol (dioctadec-11-enoyl, n-C18:1) <-> Cardiolipin (tetraoctadec-11-enoyl, n-C18:1) + Glycerol in the periplasm. Cardiolipin synthase (periplasmic, n-C18:1), encoded by WP_013009645.1.
- Cardiolipin (tetraoctadec-11-enoyl, n-C18:1) + H2O -> H+ + 1,2-dioctadec-11-enoyl-sn-glycerol 3-phosphate + Phosphatidylglycerol (dioctadec-11-enoyl, n-C18:1) in the periplasm. Cardiolipin hydrolase (periplasm, n-C18:1), no gene assigned.
- H2O + 1,2-dioctadec-11-enoyl-sn-glycerol 3-phosphate -> 1,2-Diacyl-sn-glycerol (dioctadec-11-enoyl, n-C18:1) + Phosphate in the periplasm. Phosphatidate phosphatase (periplasmic, n-C18:1), no gene assigned.
- H2O + 1,2-dioctadec-11-enoyl-sn-glycerol 3-phosphate -> 1-octadec-11-enoyl-sn-glycerol 3-phosphate + H+ + Octadecenoate (n-C18:1) in the periplasm. Phospholipase A2 (phosphatidate, n-C18:1) (periplasm), no gene assigned.
- 1-octadec-11-enoyl-sn-glycerol 3-phosphate + H2O -> Glycerol 3-phosphate + H+ + Octadecenoate (n-C18:1) in the periplasm. Lysophospholipase L1 (2-acylglycerophosphotidate, n-C18:1) (periplasm), no gene assigned.
- H2O + Phosphatidylglycerophosphate (ditetradecanoyl, n-C14:0) -> Phosphatidylglycerol (ditetradecanoyl, n-C14:0) + Phosphate in the periplasm. Phosphatidylglycerol phosphate phosphatase (periplasm, n-C14:0), encoded by WP_013012036.1.
- H2O + Phosphatidylglycerophosphate (ditetradec-7-enoyl, n-C14:1) -> Phosphatidylglycerol (ditetradec-7-enoyl, n-C14:1) + Phosphate in the periplasm. Phosphatidylglycerol phosphate phosphatase (periplasm, n-C14:1), encoded by WP_013012036.1.
- H2O + Phosphatidylglycerophosphate (dihexadecanoyl, n-C16:0) -> Phosphatidylglycerol (dihexadecanoyl, n-C16:0) + Phosphate in the periplasm. Phosphatidylglycerol phosphate phosphatase (periplasm, n-C16:0) (EC 3.1.3.27), encoded by WP_013012036.1.
- H2O + Phosphatidylglycerophosphate (dihexadec-9-enoyl, n-C16:1) -> Phosphatidylglycerol (dihexadec-9-enoyl, n-C16:1) + Phosphate in the periplasm. Phosphatidylglycerol phosphate phosphatase (periplasm, n-C16:1) (EC 3.1.3.27), encoded by WP_013012036.1.
- H2O + Phosphatidylglycerophosphate (dioctadecanoyl, n-C18:0) -> Phosphatidylglycerol (dioctadecanoyl, n-C18:0) + Phosphate in the periplasm. Phosphatidylglycerol phosphate phosphatase (periplasm, n-C18:0) (EC 3.1.3.27), encoded by WP_013012036.1.
- H2O + Phosphatidylglycerophosphate (dioctadec-11-enoyl, n-C18:1) -> Phosphatidylglycerol (dioctadec-11-enoyl, n-C18:1) + Phosphate in the periplasm. Phosphatidylglycerol phosphate phosphatase (periplasm, n-C18:1) (EC 3.1.3.27), encoded by WP_013012036.1.
- H2O + Phosphatidylethanolamine (ditetradec-7-enoyl, n-C14:1) -> 2-Acyl-sn-glycero-3-phosphoethanolamine (n-C14:1) + H+ + Tetradecenoate (n-C14:1) in the periplasm. Phospholipase A1 (phosphatidylethanolamine, n-C14:1) (periplasm), no gene assigned.
- H2O + Phosphatidylethanolamine (dihexadec-9enoyl, n-C16:1) -> 2-Acyl-sn-glycero-3-phosphoethanolamine (n-C16:1) + H+ + Hexadecenoate (n-C16:1) in the periplasm. Phospholipase A1 (phosphatidylethanolamine, n-C16:1) (periplasm), no gene assigned.
- H2O + Phosphatidylethanolamine (dioctadec-11-enoyl, n-C18:1) -> 2-Acyl-sn-glycero-3-phosphoethanolamine (n-C18:1) + H+ + Octadecenoate (n-C18:1) in the periplasm. Phospholipase A1 (phosphatidylethanolamine, n-C18:1) (periplasm), no gene assigned.
- H2O + Phosphatidylethanolamine (didodecanoyl, n-C12:0) -> 1-Acyl-sn-glycero-3-phosphoethanolamine (n-C12:0) + Dodecanoate (n-C12:0) + H+ in the periplasm. Phospholipase A2 (phosphatidylethanolamine, n-C12:0) (periplasm), no gene assigned.
- 1-Acyl-sn-glycero-3-phosphoethanolamine (n-C12:0) + H2O -> Dodecanoate (n-C12:0) + Sn-Glycero-3-phosphoethanolamine + H+ in the periplasm. Lysophospholipase L1 (2-acylglycerophosphoethanolamine, n-C12:0) (periplasm), no gene assigned.
- H2O + Phosphatidylethanolamine (ditetradecanoyl, n-C14:0) -> 1-Acyl-sn-glycero-3-phosphoethanolamine (n-C14:0) + H+ + Tetradecanoate (n-C14:0) in the periplasm. Phospholipase A2 (phosphatidylethanolamine, n-C14:0) (periplasm), no gene assigned.
- 1-Acyl-sn-glycero-3-phosphoethanolamine (n-C14:0) + H2O -> Sn-Glycero-3-phosphoethanolamine + H+ + Tetradecanoate (n-C14:0) in the periplasm. Lysophospholipase L1 (2-acylglycerophosphoethanolamine, n-C14:0) (periplasm), no gene assigned.
- H2O + Phosphatidylethanolamine (dihexadecanoyl, n-C16:0) -> 1-Acyl-sn-glycero-3-phosphoethanolamine (n-C16:0) + H+ + Hexadecanoate (n-C16:0) in the periplasm. Phospholipase A2 (phosphatidylethanolamine, n-C16:0) (periplasm), no gene assigned.
- 1-Acyl-sn-glycero-3-phosphoethanolamine (n-C16:0) + H2O -> Sn-Glycero-3-phosphoethanolamine + H+ + Hexadecanoate (n-C16:0) in the periplasm. Lysophospholipase L1 (2-acylglycerophosphoethanolamine, n-C16:0) (periplasm), no gene assigned.
- H2O + Phosphatidylethanolamine (dioctadecanoyl, n-C18:0) -> 1-Acyl-sn-glycero-3-phosphoethanolamine (n-C18:0) + H+ + Octadecanoate (n-C18:0) in the periplasm. Phospholipase A2 (phosphatidylethanolamine, n-C18:0) (periplasm), no gene assigned.
- 1-Acyl-sn-glycero-3-phosphoethanolamine (n-C18:0) + H2O -> Sn-Glycero-3-phosphoethanolamine + H+ + Octadecanoate (n-C18:0) in the periplasm. Lysophospholipase L1 (2-acylglycerophosphoethanolamine, n-C18:0) (periplasm), no gene assigned.
- 5 H+ + 3 Nicotinamide adenine dinucleotide - reduced + Sulfite -> 3 H2O + Hydrogen sulfide + 3 Nicotinamide adenine dinucleotide in the cytosol. Sulfite reductase, no gene assigned.